# Predicted complex G6PD-NCOA1-PLA2G10-SWSAP1 and others
Organism: Homo sapiens
Complex Portal accession: CPX-15532

Components:
PLA2G10 (Group 10 secretory phospholipase A2, UniProt O15496)
TDP2 (Tyrosyl-DNA phosphodiesterase 2, UniProt O95551)
G6PD (Glucose-6-phosphate 1-dehydrogenase, UniProt P11413)
NCOA1 (Nuclear receptor coactivator 1, UniProt Q15788)
ZSWIM7 (Zinc finger SWIM domain-containing protein 7, UniProt Q19AV6)
SWSAP1 (ATPase SWSAP1, UniProt Q6NVH7)

hu.MAP: huMAP3_06780.1
Evidence: machine learning method evidence used in automatic assertion (ECO:0008004)